# One carbon pool by folate - Lactiplantibacillus brownii
KEGG pathway lbs00670
Organism: Lactiplantibacillus brownii (Prokaryotes > Bacteria > Bacilli > Lactiplantibacillus)
Projected from a reference pathway through KEGG orthologs, so not all of it need apply to this organism.
Only part of this genome's gene assignments is listed here.
Class: Metabolism > Metabolism of cofactors and vitamins

C1-unit interconversion, prokaryotes (module M00140, complete in this genome)
1) Tetrahydrofolate <=> 5,10-Methylenetetrahydrofolate. 5,10-Methylenetetrahydrofolate + Glycine + H2O <=> Tetrahydrofolate + L-Serine (R00945, EC 2.1.2.1). Catalysed by glycine hydroxymethyltransferase: glyA (MH1LPH_18920).
2) 5,10-Methylenetetrahydrofolate <=> 5,10-Methenyltetrahydrofolate. 5,10-Methylenetetrahydrofolate + NADP+ <=> 5,10-Methenyltetrahydrofolate + NADPH (R01220, EC 1.5.1.5). Catalysed by methylenetetrahydrofolate dehydrogenase (NADP+) / methenyltetrahydrofolate cyclohydrolase: folD (MH1LPH_12480).
3) 5,10-Methenyltetrahydrofolate <=> 10-Formyltetrahydrofolate. 5,10-Methenyltetrahydrofolate + H2O <=> 10-Formyltetrahydrofolate + H+ (R01655, EC 3.5.4.9). Catalysed by methylenetetrahydrofolate dehydrogenase (NADP+) / methenyltetrahydrofolate cyclohydrolase: folD.
4) 10-Formyltetrahydrofolate <=> Tetrahydrofolate. Tetrahydrofolate + Formate + ATP <=> ADP + Orthophosphate + 10-Formyltetrahydrofolate (R00943, EC 6.3.4.3). Catalysed by formate--tetrahydrofolate ligase: fhs (MH1LPH_13410).

Further reactions
* L-Methionine => S-Adenosyl-L-methionine. Orthophosphate + Diphosphate + S-Adenosyl-L-methionine <=> ATP + L-Methionine + H2O (R00177, EC 2.5.1.6). Catalysed by S-adenosylmethionine synthetase: metK (MH1LPH_10310).
* 5,10-Methylenetetrahydrofolate <=> Dihydrofolate. dUMP + 5,10-Methylenetetrahydrofolate <=> Dihydrofolate + dTMP (R02101, EC 2.1.1.45). Catalysed by thymidylate synthase: thyA (MH1LPH_14250).
* Dihydrofolate <=> Tetrahydrofolate. Tetrahydrofolate + NAD+ <=> Dihydrofolate + NADH + H+ (R00936, EC 1.5.1.3). Catalysed by dihydrofolate reductase: dfrA (MH1LPH_14240).
* Dihydrofolate <=> Tetrahydrofolate. Tetrahydrofolate + NADP+ <=> Dihydrofolate + NADPH + H+ (R00939, EC 1.5.1.3). Catalysed by dihydrofolate reductase: dfrA.
* Folinic acid => 5,10-Methenyltetrahydrofolate. ATP + Folinic acid + H+ <=> ADP + Orthophosphate + 5,10-Methenyltetrahydrofolate (R02301, EC 6.3.3.2). Catalysed by 5-formyltetrahydrofolate cyclo-ligase: fthC (MH1LPH_12250).
* 5,10-Methenyltetrahydrofolate => Tetrahydrofolate. 5'-Phosphoribosylglycinamide + 5,10-Methenyltetrahydrofolate + H2O <=> 5'-Phosphoribosyl-N-formylglycinamide + Tetrahydrofolate (R04326, EC 2.1.2.2). Catalysed by phosphoribosylglycinamide formyltransferase 1: purN (MH1LPH_21210).
* 10-Formyltetrahydrofolate <=> Tetrahydrofolate. 10-Formyltetrahydrofolate + 5'-Phosphoribosylglycinamide <=> Tetrahydrofolate + 5'-Phosphoribosyl-N-formylglycinamide (R04325, EC 2.1.2.2). Catalysed by phosphoribosylglycinamide formyltransferase 1: purN.
* 10-Formyltetrahydrofolate <=> Tetrahydrofolate. 10-Formyltetrahydrofolate + 1-(5'-Phosphoribosyl)-5-amino-4-imidazolecarboxamide <=> Tetrahydrofolate + 1-(5'-Phosphoribosyl)-5-formamido-4-imidazolecarboxamide (R04560, EC 2.1.2.3). Catalysed by phosphoribosylaminoimidazolecarboxamide formyltransferase / IMP cyclohydrolase: purH (MH1LPH_21200).
* L-Homocysteine => L-Methionine. S-Methyl-L-methionine + L-Homocysteine <=> 2 L-Methionine (R11063, EC 2.1.1.10). Catalysed by homocysteine S-methyltransferase: metH (MH1LPH_10290).
* Folate => Tetrahydrofolate. Tetrahydrofolate + 2 NAD+ <=> Folate + 2 NADH + 2 H+ (R00937, EC 1.5.1.3). Catalysed by dihydrofolate reductase: dfrA.
* Folate => Tetrahydrofolate. Tetrahydrofolate + 2 NADP+ <=> Folate + 2 NADPH + 2 H+ (R00940, EC 1.5.1.3). Catalysed by dihydrofolate reductase: dfrA.
* Folate <=> Dihydrofolate. Dihydrofolate + NAD+ <=> Folate + NADH + H+ (R02235, EC 1.5.1.3). Catalysed by dihydrofolate reductase: dfrA.
* Folate <=> Dihydrofolate. Dihydrofolate + NADP+ <=> Folate + NADPH + H+ (R02236, EC 1.5.1.3). Catalysed by dihydrofolate reductase: dfrA.

Other genes on the map
* pdhD (MH1LPH_15910): dihydrolipoyl dehydrogenase [K00382; EC 1.8.1.4]
* gcsH1 (MH1LPH_02640): glycine cleavage system H protein [K02437]
* gcsH2 (MH1LPH_18730): glycine cleavage system H protein [K02437]

Modules complete in this genome
* C1-unit interconversion, prokaryotes (M00140)
